# O-Antigen nucleotide sugar biosynthesis - Paenibacillus salivarius
KEGG pathway pady00541
Organism: Paenibacillus salivarius (Prokaryotes > Bacteria > Bacilli > Paenibacillus)
Projected from a reference pathway through KEGG orthologs, so not all of it need apply to this organism.
Only part of this genome's gene assignments is listed here.
Class: Metabolism > Glycan biosynthesis and metabolism

[Reactions]
  N-Acetyl-alpha-D-glucosamine 1-phosphate => UDP-N-acetyl-alpha-D-glucosamine. UTP + N-Acetyl-alpha-D-glucosamine 1-phosphate <=> Diphosphate + UDP-N-acetyl-alpha-D-glucosamine (R00416, EC 2.7.7.23). Catalysed by bifunctional UDP-N-acetylglucosamine pyrophosphorylase / glucosamine-1-phosphate N-acetyltransferase: glmU (ACSFXJ_00190).
